One subsystem of EMBL GEMs Knoellia flava TL1, a genome-scale metabolic model of Knoellia flava TL1: 20 reactions and 24 genes.
The model file names no subsystems; reactions are grouped by the subsystem or pathway that their identifiers have in BiGG, VMH, KEGG or MetaCyc, so a group may be only a fragment of its pathway.

1. Adenylosuccinate synthase, EC 6.3.4.4
   L-Aspartate + GTP + IMP => N6-(1,2-Dicarboxyethyl)-AMP + GDP + 2 H+ + Phosphate  (cytosol)
   Genes: WP_035945498.1

2. Adenylsuccinate lyase, EC 4.3.2.2
   N6-(1,2-Dicarboxyethyl)-AMP <=> AMP + Fumarate  (cytosol)
   Genes: WP_035946322.1

3. Adenylosuccinate lyase, EC 4.3.2.2
   (S)-2-[5-Amino-1-(5-phospho-D-ribosyl)imidazole-4-carboxamido]succinate <=> 5-Amino-1-(5-Phospho-D-ribosyl)imidazole-4-carboxamide + Fumarate  (cytosol)
   Genes: WP_035946322.1

4. Phosphoribosylaminoimidazolecarboxamide formyltransferase, EC 2.1.2.3
   10-Formyltetrahydrofolate + 5-Amino-1-(5-Phospho-D-ribosyl)imidazole-4-carboxamide <=> 5-Formamido-1-(5-phospho-D-ribosyl)imidazole-4-carboxamide + 5,6,7,8-Tetrahydrofolate  (cytosol)
   Genes: WP_035946794.1

5. IMP cyclohydrolase, EC 3.5.4.10
   H2O + IMP <=> 5-Formamido-1-(5-phospho-D-ribosyl)imidazole-4-carboxamide  (cytosol)
   Genes: WP_035946794.1

6. Phosphoribosylglycinamide formyltransferase, EC 2.1.2.2
   10-Formyltetrahydrofolate + N1-(5-Phospho-D-ribosyl)glycinamide <=> N2-Formyl-N1-(5-phospho-D-ribosyl)glycinamide + H+ + 5,6,7,8-Tetrahydrofolate  (cytosol)
   Genes: WP_035946795.1

7. Phosphoribosylformylglycinamidine synthase, EC 6.3.5.3
   ATP + N2-Formyl-N1-(5-phospho-D-ribosyl)glycinamide + L-Glutamine + H2O => ADP + 2-(Formamido)-N1-(5-phospho-D-ribosyl)acetamidine + L-Glutamate + H+ + Phosphate  (cytosol)
   Genes: WP_035945480.1

8. Phosphoribosylaminoimidazole synthase, EC 6.3.3.1
   ATP + 2-(Formamido)-N1-(5-phospho-D-ribosyl)acetamidine => ADP + 5-amino-1-(5-phospho-D-ribosyl)imidazole + 2 H+ + Phosphate  (cytosol)
   Genes: WP_035945453.1

9. Aspartate carbamoyltransferase, EC 2.1.3.2
   L-Aspartate + Carbamoyl phosphate => N-Carbamoyl-L-aspartate + H+ + Phosphate  (cytosol)
   Genes: WP_035947780.1

10. Dihydroorotase, EC 3.5.2.3
   (S)-Dihydroorotate + H2O <=> N-Carbamoyl-L-aspartate + H+  (cytosol)
   Genes: WP_035947727.1

11. CTP synthase (glutamine), EC 6.3.4.2
   ATP + L-Glutamine + H2O + UTP => ADP + CTP + L-Glutamate + 2 H+ + Phosphate  (cytosol)
   Genes: WP_035947764.1

12. Dihydroorotic acid (menaquinone-8)
   (S)-Dihydroorotate + Menaquinone 8 => Menaquinol 8 + Orotate  (cytosol)
   Genes: WP_035947723.1 and WP_035947779.1

13. Orotate phosphoribosyltransferase, EC 2.4.2.10
   Orotidine 5'-phosphate + Diphosphate <=> Orotate + 5-Phospho-alpha-D-ribose 1-diphosphate  (cytosol)
   Genes: WP_035945522.1

14. Glutamine phosphoribosyldiphosphate amidotransferase, EC 2.4.2.14
   L-Glutamine + H2O + 5-Phospho-alpha-D-ribose 1-diphosphate => L-Glutamate + Diphosphate + 5-Phospho-beta-D-ribosylamine  (cytosol)
   Genes: WP_035946037.1

15. Phosphoribosylglycinamide synthase, EC 6.3.4.13
   ATP + Glycine + 5-Phospho-beta-D-ribosylamine <=> ADP + N1-(5-Phospho-D-ribosyl)glycinamide + H+ + Phosphate  (cytosol)
   Genes: WP_035945492.1

16. IMP dehydrogenase, EC 1.1.1.205
   H2O + IMP + NAD+ => H+ + NADH + Xanthosine 5'-phosphate  (cytosol)
   Genes: WP_035945305.1 or WP_035946463.1 or WP_035947858.1 or WP_035947957.1 or (WP_035945735.1 and WP_035947957.1 and WP_035947961.1)

17. GMP synthase, EC 6.3.5.2
   ATP + Ammonium + Xanthosine 5'-phosphate => AMP + GMP + 2 H+ + Diphosphate  (cytosol)
   Genes: WP_035947064.1

18. GMP synthase, EC 6.3.5.2
   ATP + L-Glutamine + H2O + Xanthosine 5'-phosphate => AMP + L-Glutamate + GMP + 2 H+ + Diphosphate  (cytosol)
   Genes: WP_035947064.1 or WP_035947952.1

19. Orotidine-5'-phosphate decarboxylase, EC 4.1.1.23
   H+ + Orotidine 5'-phosphate => CO2 + UMP  (cytosol)
   Genes: WP_035947722.1

20. Phosphoribosylaminoimidazolesuccinocarboxamide synthase, EC 6.3.2.6
   5-amino-1-(5-phospho-D-ribosyl)imidazole-4-carboxylate + L-Aspartate + ATP => (S)-2-[5-Amino-1-(5-phospho-D-ribosyl)imidazole-4-carboxamido]succinate + ADP + H+ + Phosphate  (cytosol)
   Genes: WP_035945484.1

Subsystem: Purine and Pyrimidine Biosynthesis